Organism: Allium sativum
Source: MapMan bin assignment (PLAZA 5.0)

Genes assigned to this bin (1):
- Asa6G01517

MapMan bin: RNA processing > pre-mRNA splicing > spliceosome-associated non-snRNP MOS4-associated complex (MAC) > associated components > component CRN/MAC10
Identifier: 16.2.5.2.6
Parent bin: RNA processing > pre-mRNA splicing > spliceosome-associated non-snRNP MOS4-associated complex (MAC) > associated components
